Propanoate metabolism - Halomonas chromatireducens
KEGG pathway hco00640
Organism: Halomonas chromatireducens (Prokaryotes > Bacteria > other Gammaproteobacteria > Halomonas)
Genes are placed on KEGG's reference pathway by orthology. The organism may not use every step.
Class: Metabolism > Carbohydrate metabolism

## Methylcitrate cycle (module M00982, complete in this genome)
1. Oxaloacetate + Propanoyl-CoA <=> 2-Methylcitrate. 2-Methylcitrate + CoA <=> Propanoyl-CoA + Oxaloacetate + H2O (R00931, EC 2.3.3.5). Catalysed by 2-methylcitrate synthase: prpC (LOKO_02858).
2. 2-Methylcitrate => 2-Methyl-trans-aconitate. 2-Methylcitrate <=> 2-Methyl-trans-aconitate + H2O (R11263, EC 4.2.1.117). Catalysed by 2-methylcitrate dehydratase (2-methyl-trans-aconitate forming): acnA_1 (LOKO_02859).
3. 2-Methyl-trans-aconitate <=> (Z)-But-2-ene-1,2,3-tricarboxylate (R11264, EC 5.3.3.-). Catalysed by 2-methylaconitate isomerase: mii (LOKO_02860).
Alternative to steps 2-3: 2-Methylcitrate => (Z)-But-2-ene-1,2,3-tricarboxylate. 2-Methylcitrate <=> (Z)-But-2-ene-1,2,3-tricarboxylate + H2O (R04424, EC 4.2.1.79). Catalysed by 2-methylcitrate dehydratase: prpD (LOKO_02861).
4. (Z)-But-2-ene-1,2,3-tricarboxylate <=> (2S,3R)-3-Hydroxybutane-1,2,3-tricarboxylate. (2S,3R)-3-Hydroxybutane-1,2,3-tricarboxylate <=> (Z)-But-2-ene-1,2,3-tricarboxylate + H2O (R04425, EC 4.2.1.99). Catalysed by aconitate hydratase 2 / 2-methylisocitrate dehydratase: acnB (LOKO_02012).
5. (2S,3R)-3-Hydroxybutane-1,2,3-tricarboxylate <=> Succinate. (2S,3R)-3-Hydroxybutane-1,2,3-tricarboxylate <=> Pyruvate + Succinate (R00409, EC 4.1.3.30). Catalysed by methylisocitrate lyase: prpB (LOKO_02857).
6. Succinate => Fumarate. Quinone + Succinate <=> Hydroquinone + Fumarate (R02164, EC 1.3.5.1). Catalysed by succinate dehydrogenase flavoprotein subunit: sdhA (LOKO_02802); succinate dehydrogenase iron-sulfur subunit: sdhB (LOKO_02801); succinate dehydrogenase cytochrome b subunit: sdhC (LOKO_03058); succinate dehydrogenase membrane anchor subunit: sdhD (LOKO_03059).
7. Fumarate => (S)-Malate. (S)-Malate <=> Fumarate + H2O (R01082, EC 4.2.1.2). Catalysed by fumarate hydratase, class I: fumA (LOKO_01596); fumarate hydratase, class II: fumC (LOKO_02066).
8. (S)-Malate => Oxaloacetate. (S)-Malate + NAD+ <=> Oxaloacetate + NADH + H+ (R00342, EC 1.1.1.37). Catalysed by malate dehydrogenase: mdh_1 (LOKO_00699).

## Further reactions
Propenoyl-CoA <=> 3-Hydroxypropionyl-CoA. 3-Hydroxypropionyl-CoA <=> Propenoyl-CoA + H2O (R03045, EC 4.2.1.17). Catalysed by 3-hydroxyacyl-CoA dehydrogenase / enoyl-CoA hydratase / 3-hydroxybutyryl-CoA epimerase / enoyl-CoA isomerase: fadB_4 (LOKO_03081).
3-Oxopropanoate => Acetyl-CoA. 3-Oxopropanoate + CoA + NAD+ <=> Acetyl-CoA + CO2 + NADH + H+ (R00705, EC 1.2.1.18, 1.2.1.27). Catalysed by malonate-semialdehyde dehydrogenase (acetylating) / methylmalonate-semialdehyde dehydrogenase: mmsA_1 (LOKO_01947), mmsA_2 (LOKO_03713).
3-Oxopropanoate => Acetyl-CoA. 3-Oxopropanoate + CoA + NADP+ <=> Acetyl-CoA + CO2 + NADPH + H+ (R00706, EC 1.2.1.18). Catalysed by malonate-semialdehyde dehydrogenase (acetylating) / methylmalonate-semialdehyde dehydrogenase: mmsA_1, mmsA_2.
Propanoyl-CoA <=> Propionyladenylate. Propionyladenylate + CoA <=> AMP + Propanoyl-CoA (R00926, EC 6.2.1.1, 6.2.1.17). Catalysed by acetyl-CoA synthetase: acsA_1 (LOKO_00526), acsA_2 (LOKO_00652); propionyl-CoA synthetase: acsA_3 (LOKO_02118).
Propionyladenylate <=> Propanoate. ATP + Propanoate <=> Diphosphate + Propionyladenylate (R01354, EC 6.2.1.1, 6.2.1.17). Catalysed by acetyl-CoA synthetase: acsA_1, acsA_2; propionyl-CoA synthetase: acsA_3.
Propanoate <=> Propanoyl-CoA. ATP + Propanoate + CoA <=> ADP + Orthophosphate + Propanoyl-CoA (R00920, EC 6.2.1.13). Catalysed by acetate---CoA ligase (ADP-forming): LOKO_03041.
Propanoyl phosphate <=> Propanoyl-CoA. Propanoyl-CoA + Orthophosphate <=> Propanoyl phosphate + CoA (R00921, EC 2.3.1.8). Catalysed by phosphate acetyltransferase: pta_1 (LOKO_00589); phosphate acetyltransferase: pta_2 (LOKO_00597).
Thiamin diphosphate + 2-Oxobutanoate => 2-(alpha-Hydroxypropyl)thiamine diphosphate. 2-Oxobutanoate + Thiamin diphosphate <=> 2-(alpha-Hydroxypropyl)thiamine diphosphate + CO2 (R10996, EC 1.2.4.4). Catalysed by 2-oxoisovalerate dehydrogenase E1 component subunit alpha: bfmBAA (LOKO_01414); 2-oxoisovalerate dehydrogenase E1 component subunit beta: LOKO_01415; 2-oxoisovalerate dehydrogenase E1 component: pdhB (LOKO_03072).
2-(alpha-Hydroxypropyl)thiamine diphosphate + Enzyme N6-(lipoyl)lysine <=> Enzyme N6-(S-propyldihydrolipoyl)lysine + Thiamin diphosphate (R10997, EC 1.2.4.4). Catalysed by 2-oxoisovalerate dehydrogenase E1 component subunit alpha: bfmBAA; 2-oxoisovalerate dehydrogenase E1 component subunit beta: LOKO_01415; 2-oxoisovalerate dehydrogenase E1 component: pdhB.
Enzyme N6-(S-propyldihydrolipoyl)lysine => Enzyme N6-(dihydrolipoyl)lysine + Propanoyl-CoA. Propanoyl-CoA + Enzyme N6-(dihydrolipoyl)lysine <=> CoA + Enzyme N6-(S-propyldihydrolipoyl)lysine (R10998, EC 2.3.1.168). Catalysed by 2-oxoisovalerate dehydrogenase E2 component (dihydrolipoyl transacylase): pdhC (LOKO_01416).
Enzyme N6-(dihydrolipoyl)lysine => Enzyme N6-(lipoyl)lysine. Enzyme N6-(dihydrolipoyl)lysine + NAD+ <=> Enzyme N6-(lipoyl)lysine + NADH + H+ (R07618, EC 1.8.1.4). Catalysed by dihydrolipoyl dehydrogenase: lpdA_1 (LOKO_01551), lpd (LOKO_02798).
Propanoate <=> Propanoyl-CoA. Acetyl-CoA + Propanoate <=> Acetate + Propanoyl-CoA (R00928, EC 2.8.3.1). Catalysed by propionate CoA-transferase: ydiF (LOKO_01537).
Propanoate <=> Propanoyl phosphate. ATP + Propanoate <=> ADP + Propanoyl phosphate (R01353, EC 2.7.2.1). Catalysed by acetate kinase: ackA_1 (LOKO_00588), ackA_2 (LOKO_00598).
3-Oxopropanoate <=> beta-Alanine. L-Alanine + 3-Oxopropanoate <=> Pyruvate + beta-Alanine (R00907, EC 2.6.1.18). Catalysed by beta-alanine--pyruvate transaminase: LOKO_02287.
beta-Alanine <=> 3-Oxopropanoate. beta-Alanine + 2-Oxoglutarate <=> 3-Oxopropanoate + L-Glutamate (R00908, EC 2.6.1.19). Catalysed by 4-aminobutyrate aminotransferase / (S)-3-amino-2-methylpropionate transaminase / 5-aminovalerate transaminase: davT (LOKO_02702).
Acetyl-CoA => Malonyl-CoA. ATP + Acetyl-CoA + HCO3- <=> ADP + Orthophosphate + Malonyl-CoA (R00742, EC 6.4.1.2). Catalysed by acetyl-CoA carboxylase, biotin carboxylase subunit: accC (LOKO_01241); acetyl-CoA carboxylase carboxyl transferase subunit alpha: accA (LOKO_02965); acetyl-CoA carboxylase carboxyl transferase subunit beta: accD (LOKO_01306); acetyl-CoA carboxylase biotin carboxyl carrier protein: accB (LOKO_01242).
(S)-Methylmalonate semialdehyde => Propanoyl-CoA. (S)-Methylmalonate semialdehyde + CoA + NAD+ <=> Propanoyl-CoA + CO2 + NADH + H+ (R00935, EC 1.2.1.27). Catalysed by malonate-semialdehyde dehydrogenase (acetylating) / methylmalonate-semialdehyde dehydrogenase: mmsA_1, mmsA_2.
Succinate <=> Succinyl-CoA. ATP + Succinate + CoA <=> ADP + Orthophosphate + Succinyl-CoA (R00405, EC 6.2.1.5). Catalysed by succinyl-CoA synthetase alpha subunit: sucD (LOKO_02796); succinyl-CoA synthetase beta subunit: sucC (LOKO_02797).
Glycerone phosphate => Methylglyoxal. Glycerone phosphate <=> Methylglyoxal + Orthophosphate (R01016, EC 4.2.3.3). Catalysed by methylglyoxal synthase: mgsA (LOKO_03484).
(S)-Lactate <=> Lactoyl-CoA. Lactoyl-CoA + Propanoate <=> (S)-Lactate + Propanoyl-CoA (R01449, EC 2.8.3.1). Catalysed by propionate CoA-transferase: ydiF.

## Compounds on the reference map, across all species
Acetyl-CoA; Succinate; Thiamin diphosphate; Malonyl-CoA; Succinyl-CoA; beta-Alanine; Propanoyl-CoA; 2-Oxobutanoate; Glycerone phosphate; Propanoate; (S)-Lactate; 3-Oxopropanoate; (S)-Lactaldehyde; Propanal; Acrylic acid; Methylglyoxal; Propane-1,2-diol; (S)-Methylmalonyl-CoA; Propynoate; Lactoyl-CoA; Propenoyl-CoA; 3-Hydroxypropanoate; (R)-Methylmalonyl-CoA; Methylmalonate; 2-Methylcitrate; beta-Alanyl-CoA; Propanoyl phosphate; (Z)-But-2-ene-1,2,3-tricarboxylate; (2S,3R)-3-Hydroxybutane-1,2,3-tricarboxylate; Hydroxyacetone; 3-Hydroxypropionyl-CoA; Propane-1-ol; Propionyladenylate; 2-Hydroxybutanoic acid; 3-Oxopropionyl-CoA; (S)-Methylmalonate semialdehyde; Enzyme N6-(lipoyl)lysine; Enzyme N6-(dihydrolipoyl)lysine; 2-(alpha-Hydroxypropyl)thiamine diphosphate; Enzyme N6-(S-propyldihydrolipoyl)lysine; 2-Methyl-trans-aconitate

## Modules complete in this genome
Methylcitrate cycle (M00982)

## Related pathways
Glycolysis / Gluconeogenesis; Citrate cycle (TCA cycle); Glycine, serine and threonine metabolism; Cysteine and methionine metabolism; Valine, leucine and isoleucine degradation; beta-Alanine metabolism; Pyruvate metabolism; C5-Branched dibasic acid metabolism; Pantothenate and CoA biosynthesis
